L-methionine biosynthesis via de novo pathway in Neobacillus massiliamazoniensis

Class: Amino-acid biosynthesis. Proteins placed by automatic annotation (unreviewed entries).

Sub-pathway: L-homoserine from L-aspartate
Step 1 of 3: aspartate kinase (EC 2.7.2.4). Genes: dapG (BN000_00352, A0A0U1NRU0), yclM (BN000_03696, A0A0U1P0A4), lysC (BN000_04353, A0A0U1P266)
  L-aspartate + ATP = 4-phospho-L-aspartate + ADP [RHEA:23776]
Step 2 of 3: aspartate-semialdehyde dehydrogenase (EC 1.2.1.11). Genes: asd (BN000_00353, A0A0U1NR03)
  L-aspartate 4-semialdehyde + phosphate + NADP(+) = 4-phospho-L-aspartate + NADPH + H(+) [RHEA:24284]
Step 3 of 3: homoserine dehydrogenase (EC 1.1.1.3). Genes: hom (BN000_01635, A0A0U1NUN0), BN000_01680 (A0A0U1NUN1)
  L-homoserine + NADP(+) = L-aspartate 4-semialdehyde + NADPH + H(+) [RHEA:15761]

Sub-pathway: L-methionine from L-homocysteine (MetH route)
Step 1 of 1: methionine synthase (EC 2.1.1.13). Genes: BN000_01571 (A0A0U1NV78)
  (6S)-5-methyl-5,6,7,8-tetrahydrofolate + L-homocysteine = (6S)-5,6,7,8-tetrahydrofolate + L-methionine [RHEA:11172]

Sub-pathway: O-acetyl-L-homoserine from L-homoserine
Step 1 of 1: homoserine O-acetyltransferase (EC 2.3.1.31). Genes: metAA (BN000_03844, A0A0U1P0R9)
  L-homoserine + acetyl-CoA = O-acetyl-L-homoserine + CoA [RHEA:13701]
